A KEGG organism pathway
Organism: Halyomorpha halys (brown marmorated stink bug) (Eukaryotes > Animals > Insects > other Insecta)
The steps and any description are KEGG's general ones. This genome's genes are matched to them by orthology.

Reactions:
UDP-N-acetyl-D-galactosamine + [Protein]-L-serine <=> UDP + Tn antigen (R05907, EC 2.4.1.41). Catalysed by polypeptide N-acetylgalactosaminyltransferase: Pgant2 (106680433), Pgant7 (106681016), Pgant1 (106684926), 106686488, Pgant35A (106687345), Pgant5 (106689424), 106689425, 106691659.
Dolichyl phosphate D-mannose + [Protein]-L-serine <=> Dolichyl phosphate + G13027 (R07620, EC 2.4.1.109). Catalysed by dolichyl-phosphate-mannose-protein mannosyltransferase: twisted (106682598), rt (106683693).
UDP-D-xylose + G13051 <=> UDP + G03532 (R09290, EC 2.4.2.42). Catalysed by UDP-D-xylose:beta-D-glucoside alpha-1,3-D-xylosyltransferase: shams (106692601).
GDP-L-fucose + [Protein]-L-serine <=> GDP + G13052 (R09295, EC 2.4.1.221). Catalysed by peptide-O-fucosyltransferase: O-fut2 (106677039), O-fut1 (106687528).
UDP-N-acetyl-D-glucosamine + G13052 <=> UDP + G13053 (R09296, EC 2.4.1.222). Catalysed by fringe: fng (106685149).
UDP-N-acetyl-D-glucosamine + [Protein]-L-serine <=> UDP + G12573 (R09304, EC 2.4.1.255). Catalysed by protein O-GlcNAc transferase: sxc (106690194); EGF domain-specific O-GlcNAc transferase: Eogt (106687077).
UDP-D-glucose + [Protein]-L-serine <=> UDP + G13051 (R09315, EC 2.4.1.376). Catalysed by EGF-domain serine glucosyl/xylosyltransferase: 106688258.
UDP-D-glucose + G13052 <=> UDP + G10981 (R09316, EC 2.4.1.-). Catalysed by UDP-glucose:O-linked fucose beta-1,3-glucosyltransferase: 106684073.
UDP-D-xylose + G03532 <=> UDP + G10913 (R12637, EC 2.4.2.62). Catalysed by xylosyl alpha-1,3-xylosyltransferase: Xxylt (106689874).

Other genes on the map:
FucTB (106678845): peptide-O-fucosyltransferase [K09669; EC 2.4.1.221]

Name of this pathway: Other types of O-glycan biosynthesis - Halyomorpha halys (brown marmorated stink bug)
KEGG pathway hhal00514
Class: Metabolism > Glycan biosynthesis and metabolism

O-linked glycosylation is the attachment of monosaccharides to the hydroxyl groups of amino acids, mostly serine and threonine, and is found in eukaryotes, archaea and bacteria. O-glycans exhibit diverse types of modifications where the innermost monosaccharide is N-acetylgalactosamine (map00512), mannose in mammals (map00515), and others (this map) including N-acetylglucosamine, fucose, glucose, galactose, mannose in yeast and arabinose in plants.
